# Amino acid metabolism > biosynthesis > aspartate family > asparagine

Organism: Allium sativum
Source: MapMan bin assignment (PLAZA 5.0)

Amino acid metabolism > biosynthesis > aspartate family > asparagine > glutamine-dependent asparagine synthetase (3):
Asa1G03135, Asa1G00074, Asa0G04962

Amino acid metabolism > biosynthesis > aspartate family > asparagine > L-asparaginase (5):
- Asa2G00079
- Asa5G03212
- Asa5G03215
- Asa3G03695
- Asa5G03214

Amino acid metabolism > biosynthesis > aspartate family > asparagine > asparagine aminotransaminase (1):
Asa8G03062

Amino acid metabolism > biosynthesis > aspartate family > asparagine > omega-amidase (4):
Asa0G00820, Asa2G04436, Asa2G04659, Asa2G05854

Identifier: 4.1.2.1
Parent bin: Amino acid metabolism > biosynthesis > aspartate family
Child terms with annotated genes: Amino acid metabolism > biosynthesis > aspartate family > asparagine > glutamine-dependent asparagine synthetase (3); Amino acid metabolism > biosynthesis > aspartate family > asparagine > L-asparaginase (5); Amino acid metabolism > biosynthesis > aspartate family > asparagine > asparagine aminotransaminase (1); Amino acid metabolism > biosynthesis > aspartate family > asparagine > omega-amidase (4)
